Phospholipid metabolism in Actinomadura darangshiensis

Class: Lipid metabolism. Proteins placed by automatic annotation (unreviewed entries).

Member: phosphate acyltransferase (EC 2.3.1.274). Genes: plsX (E1293_14485, A0A4R5BAQ5), plsX (E1293_13620, A0A4V2YW56)
  a fatty acyl-[ACP] + phosphate = an acyl phosphate + holo-[ACP] [RHEA:42292]
Other members. Genes: E1293_18150 (A0A4R5B8F1), E1293_36770 (A0A4V2YS91)
